evm_27.TU.AmTr_v1.0_scaffold00049.51 targets
Amborella trichopoda, PlantRegMap

Method: promoter scan with the factor's binding motif, no further support

Genes with the motif in their promoter (88):
evm_27.TU.AmTr_v1.0_scaffold00001.283 evm_27.TU.AmTr_v1.0_scaffold00002.213 evm_27.TU.AmTr_v1.0_scaffold00002.225 evm_27.TU.AmTr_v1.0_scaffold00002.436 evm_27.TU.AmTr_v1.0_scaffold00003.37 evm_27.TU.AmTr_v1.0_scaffold00004.103 evm_27.TU.AmTr_v1.0_scaffold00004.181 evm_27.TU.AmTr_v1.0_scaffold00004.209 evm_27.TU.AmTr_v1.0_scaffold00004.55 evm_27.TU.AmTr_v1.0_scaffold00005.21 evm_27.TU.AmTr_v1.0_scaffold00005.25 evm_27.TU.AmTr_v1.0_scaffold00007.406 evm_27.TU.AmTr_v1.0_scaffold00008.118 evm_27.TU.AmTr_v1.0_scaffold00008.75 evm_27.TU.AmTr_v1.0_scaffold00010.127 evm_27.TU.AmTr_v1.0_scaffold00010.399 evm_27.TU.AmTr_v1.0_scaffold00010.454 evm_27.TU.AmTr_v1.0_scaffold00010.455 evm_27.TU.AmTr_v1.0_scaffold00011.141 evm_27.TU.AmTr_v1.0_scaffold00011.38 evm_27.TU.AmTr_v1.0_scaffold00011.54 evm_27.TU.AmTr_v1.0_scaffold00013.86 evm_27.TU.AmTr_v1.0_scaffold00014.125 evm_27.TU.AmTr_v1.0_scaffold00015.8 evm_27.TU.AmTr_v1.0_scaffold00016.172
evm_27.TU.AmTr_v1.0_scaffold00016.246 evm_27.TU.AmTr_v1.0_scaffold00018.114 evm_27.TU.AmTr_v1.0_scaffold00019.426 evm_27.TU.AmTr_v1.0_scaffold00020.101 evm_27.TU.AmTr_v1.0_scaffold00022.250 evm_27.TU.AmTr_v1.0_scaffold00025.272 evm_27.TU.AmTr_v1.0_scaffold00028.115 evm_27.TU.AmTr_v1.0_scaffold00029.367 evm_27.TU.AmTr_v1.0_scaffold00029.85 evm_27.TU.AmTr_v1.0_scaffold00033.46 evm_27.TU.AmTr_v1.0_scaffold00034.70 evm_27.TU.AmTr_v1.0_scaffold00034.74 evm_27.TU.AmTr_v1.0_scaffold00037.109 evm_27.TU.AmTr_v1.0_scaffold00038.185 evm_27.TU.AmTr_v1.0_scaffold00038.3 evm_27.TU.AmTr_v1.0_scaffold00039.226 evm_27.TU.AmTr_v1.0_scaffold00040.51 evm_27.TU.AmTr_v1.0_scaffold00043.10 evm_27.TU.AmTr_v1.0_scaffold00044.213 evm_27.TU.AmTr_v1.0_scaffold00046.157 evm_27.TU.AmTr_v1.0_scaffold00048.134 evm_27.TU.AmTr_v1.0_scaffold00048.64 evm_27.TU.AmTr_v1.0_scaffold00052.105 evm_27.TU.AmTr_v1.0_scaffold00052.70 evm_27.TU.AmTr_v1.0_scaffold00053.158
evm_27.TU.AmTr_v1.0_scaffold00053.159 evm_27.TU.AmTr_v1.0_scaffold00056.119 evm_27.TU.AmTr_v1.0_scaffold00058.75 evm_27.TU.AmTr_v1.0_scaffold00060.168 evm_27.TU.AmTr_v1.0_scaffold00061.56 evm_27.TU.AmTr_v1.0_scaffold00062.105 evm_27.TU.AmTr_v1.0_scaffold00062.175 evm_27.TU.AmTr_v1.0_scaffold00062.40 evm_27.TU.AmTr_v1.0_scaffold00068.23 evm_27.TU.AmTr_v1.0_scaffold00068.97 evm_27.TU.AmTr_v1.0_scaffold00069.143 evm_27.TU.AmTr_v1.0_scaffold00070.77 evm_27.TU.AmTr_v1.0_scaffold00071.187 evm_27.TU.AmTr_v1.0_scaffold00077.89 evm_27.TU.AmTr_v1.0_scaffold00077.90 evm_27.TU.AmTr_v1.0_scaffold00078.109 evm_27.TU.AmTr_v1.0_scaffold00079.56 evm_27.TU.AmTr_v1.0_scaffold00088.93 evm_27.TU.AmTr_v1.0_scaffold00103.32 evm_27.TU.AmTr_v1.0_scaffold00109.107 evm_27.TU.AmTr_v1.0_scaffold00110.79 evm_27.TU.AmTr_v1.0_scaffold00115.20 evm_27.TU.AmTr_v1.0_scaffold00118.13 evm_27.TU.AmTr_v1.0_scaffold00122.60 evm_27.TU.AmTr_v1.0_scaffold00125.4
evm_27.TU.AmTr_v1.0_scaffold00129.24 evm_27.TU.AmTr_v1.0_scaffold00129.45 evm_27.TU.AmTr_v1.0_scaffold00135.12 evm_27.TU.AmTr_v1.0_scaffold00136.40 evm_27.TU.AmTr_v1.0_scaffold00145.3 evm_27.TU.AmTr_v1.0_scaffold00154.23 evm_27.TU.AmTr_v1.0_scaffold00169.22 evm_27.TU.AmTr_v1.0_scaffold00169.42 evm_27.TU.AmTr_v1.0_scaffold00202.2 evm_27.TU.AmTr_v1.0_scaffold00206.9 evm_27.TU.AmTr_v1.0_scaffold00227.4 evm_27.TU.AmTr_v1.0_scaffold00324.2 evm_27.TU.AmTr_v1.0_scaffold00868.1
